# Amino acid metabolism > biosynthesis > shikimate family > phenylalanine and tyrosine > arogenate dehydratase (ADT)

Organism: Cenchrus purpureus
Source: MapMan bin assignment (PLAZA 5.0)

Genes assigned to this bin (11):
- GWHGAORA028116
- GWHGAORA049009
- GWHGAORA047515
- GWHGAORA006963
- GWHGAORA050062
- GWHGAORA055593
- GWHGAORA008781
- GWHGAORA023117
- GWHGAORA053036
- GWHGAORA005759
- GWHGAORA027171

Identifier: 4.1.5.2.4
Parent bin: Amino acid metabolism > biosynthesis > shikimate family > phenylalanine and tyrosine
